UMP biosynthesis via de novo pathway in Phialocephala subalpina

Class: Pyrimidine metabolism. Proteins placed by automatic annotation (unreviewed entries).

Sub-pathway: (S)-dihydroorotate from bicarbonate
Step 2 of 3: aspartate carbamoyltransferase (EC 2.1.3.2); carbamoyl-phosphate synthase (glutamine-hydrolyzing) (EC 6.3.5.5); carbamoyl-phosphate synthase (ammonia) (EC 6.3.4.16); glutaminase (EC 3.5.1.2). Genes: PAC_14611 (A0A1L7XI53)
  carbamoyl phosphate + L-aspartate = N-carbamoyl-L-aspartate + phosphate + H(+) [RHEA:20013]
  hydrogencarbonate + L-glutamine + 2 ATP + H2O = carbamoyl phosphate + L-glutamate + 2 ADP + phosphate + 2 H(+) [RHEA:18633]
  hydrogencarbonate + NH4(+) + 2 ATP = carbamoyl phosphate + 2 ADP + phosphate + 2 H(+) [RHEA:18029]
  L-glutamine + H2O = L-glutamate + NH4(+) [RHEA:15889]

Sub-pathway: orotate from (S)-dihydroorotate (quinone route)
Step 1 of 1: dihydroorotate dehydrogenase (quinone) (EC 1.3.5.2). Genes: PAC_18328 (A0A1L7XTS6)
  (S)-dihydroorotate + a quinone = orotate + a quinol [RHEA:30187]

Sub-pathway: UMP from orotate
Step 1 of 2: orotate phosphoribosyltransferase (EC 2.4.2.10). Genes: PAC_12382 (A0A1L7XBV2)
  orotidine 5'-phosphate + diphosphate = orotate + 5-phospho-alpha-D-ribose 1-diphosphate [RHEA:10380]
Step 2 of 2: orotidine-5'-phosphate decarboxylase (EC 4.1.1.23). Genes: PAC_14326 (A0A1L7XHE2)
  orotidine 5'-phosphate + H(+) = UMP + CO2 [RHEA:11596]

Not placed at a step:
Other members. Genes: PAC_01728 (A0A1L7WGF5), PAC_06878 (A0A1L7WW57), PAC_10238 (A0A1L7X5Q5)
